Oxidoreductases: acting on iron-sulfur proteins as donors (EC 1.18) in the metabolic network rhea_SACS2 of Saccharolobus solfataricus (strain ATCC 35092 / DSM 1617 / JCM 11322 / P2) (Sulfolobus solfataricus)

- ferredoxin--NADP(+) reductase: 2 oxidized [2Fe-2S]-[ferredoxin] + NADPH <=> 2 reduced [2Fe-2S]-[ferredoxin] + NADP(+) [generic compartment 1]. Genes: SSO_RS10850. EC 1.18.1.2
